Clusters of the STRING functional association network
Organism: Lactobacillus gasseri ATCC 33323 = JCM 1131
Each line gives the genes, then the name.

pyrH, frr, LGAS_RS03960, LGAS_RS03965, rseP -> Mixed, incl. PDZ domain, and Amino acid kinase family
LGAS_RS00410, LGAS_RS00415, LGAS_RS01755, LGAS_RS01760, LGAS_RS01765, LGAS_RS02600, LGAS_RS02605, LGAS_RS02610, LGAS_RS02615, LGAS_RS02620, LGAS_RS02655, LGAS_0539, LGAS_RS02660, LGAS_RS02665, LGAS_RS02670, LGAS_RS02675, LGAS_RS02680, LGAS_RS02685, LGAS_RS02690, LGAS_RS02695, pstC, pstA, pstB, pstB-2, phoU, LGAS_RS02725, LGAS_RS02730, LGAS_RS02735, LGAS_RS04600, LGAS_RS08165 -> Mixed, incl. ABC transporters, and Ion homeostasis
LGAS_RS02655, LGAS_0539, LGAS_RS02660, LGAS_RS02665, LGAS_RS02670, LGAS_RS02675, LGAS_RS02690, LGAS_RS02695, pstC, pstA, pstB, pstB-2, phoU, LGAS_RS02725, LGAS_RS02730, LGAS_RS02735, LGAS_RS04600 -> Mixed, incl. Phosphate ion transport, and Ferric iron binding
LGAS_RS02690, LGAS_RS02695, pstC, pstA, pstB, pstB-2, phoU, LGAS_RS02725, LGAS_RS02730, LGAS_RS02735, LGAS_RS04600 -> Phosphate ion transport, and Ferric iron binding
LGAS_RS02695, pstC, pstA, pstB, pstB-2 -> Phosphate ion transport
LGAS_RS02655, LGAS_0539, LGAS_RS02660, LGAS_RS02665, LGAS_RS02670, LGAS_RS02675 -> Mixed, incl. Enterocin A Immunity, and Lipid catabolic process
LGAS_RS00410, LGAS_RS00415, LGAS_RS01755, LGAS_RS01760, LGAS_RS01765, LGAS_RS02600, LGAS_RS02605, LGAS_RS02610, LGAS_RS02615, LGAS_RS02620, LGAS_RS02680, LGAS_RS02685 -> Bacterial periplasmic substrate-binding proteins, and ABC-type amino acid transporter activity
LGAS_RS02600, LGAS_RS02605, LGAS_RS02610, LGAS_RS02615, LGAS_RS02620 -> Ligand-gated channel activity, and Amino acid transport
LGAS_RS02385, LGAS_RS02390, LGAS_RS02395, LGAS_RS09660, LGAS_RS04960, LGAS_RS04970, LGAS_RS05390, LGAS_RS05395, LGAS_RS05400, LGAS_RS06280, LGAS_RS06765, LGAS_RS06770, miaA, LGAS_RS06785, LGAS_RS07425, LGAS_RS08010, LGAS_RS08015, LGAS_RS08445, LGAS_RS08450, LGAS_RS08455, LGAS_RS08460, LGAS_RS08465, LGAS_RS08470, LGAS_RS09170, LGAS_RS09175 -> Mixed, incl. Riboflavin metabolic process, and Cell adhesion
LGAS_RS02385, LGAS_RS02390, LGAS_RS02395, LGAS_RS09660, LGAS_RS05390, LGAS_RS05395, LGAS_RS05400, LGAS_RS07425, LGAS_RS08010, LGAS_RS08015 -> Riboflavin metabolic process, and Cupin domain
LGAS_RS02385, LGAS_RS02390, LGAS_RS07425, LGAS_RS08010, LGAS_RS08015 -> Riboflavin metabolic process, and Response to acidic pH
tyrS, metG, pyrG, lysS, leuS, argS, proS, lepA, hisS, aspS, ileS, LGAS_RS06265, serS -> tRNA aminoacylation, and Peptidase C26
LGAS_RS04960, LGAS_RS04970, LGAS_RS06280, LGAS_RS08445, LGAS_RS08450, LGAS_RS08455, LGAS_RS08460, LGAS_RS08465, LGAS_RS08470, LGAS_RS09170, LGAS_RS09175 -> Mixed, incl. Cell adhesion, and Monooxygenase activity
LGAS_RS06280, LGAS_RS08450, LGAS_RS08455, LGAS_RS08460, LGAS_RS08465, LGAS_RS08470 -> Mixed, incl. Cell adhesion, and Helix_turn_helix, Arsenical Resistance Operon Repressor
LGAS_RS00050, LGAS_RS00095, LGAS_RS00100, LGAS_RS00105, LGAS_RS00110, LGAS_RS00120, LGAS_RS00125, LGAS_RS00155, LGAS_RS09355, LGAS_RS00160, LGAS_RS00175, LGAS_0037, LGAS_RS01130, LGAS_RS01610, LGAS_RS01615, LGAS_RS01620, LGAS_RS01625, LGAS_0471, LGAS_RS02320, LGAS_RS02325, LGAS_RS03565, LGAS_RS03570, LGAS_0726, LGAS_RS03575, LGAS_RS04265, LGAS_RS04270, LGAS_RS04650, LGAS_RS04735, LGAS_0965, LGAS_RS04800, LGAS_RS04805, LGAS_RS04810, LGAS_RS04815, LGAS_RS04820, LGAS_RS04825, LGAS_RS04830, LGAS_RS04895, LGAS_RS05110, LGAS_RS07150, LGAS_RS07155, LGAS_RS09210, LGAS_RS09215, LGAS_RS09220, LGAS_RS09225, LGAS_RS09230, LGAS_RS09235, LGAS_RS09285, LGAS_RS09290 -> Mostly uncharacterized, incl. Cation transport, and Aldo/keto reductase family
LGAS_RS01130, LGAS_RS03565, LGAS_RS03570, LGAS_0726, LGAS_RS03575, LGAS_RS04800, LGAS_RS04805, LGAS_RS04810, LGAS_RS04815, LGAS_RS04820, LGAS_RS04825, LGAS_RS04830, LGAS_RS05110, LGAS_RS07150, LGAS_RS07155, LGAS_RS09210, LGAS_RS09215, LGAS_RS09220, LGAS_RS09225, LGAS_RS09230, LGAS_RS09235, LGAS_RS09285, LGAS_RS09290 -> Mostly uncharacterized, incl. Cupredoxin-like domain, and Cyclic nucleotide-monophosphate binding domain
LGAS_RS01130, LGAS_RS03565, LGAS_RS03570, LGAS_0726, LGAS_RS03575, LGAS_RS04800, LGAS_RS04805, LGAS_RS04810, LGAS_RS04815, LGAS_RS04820, LGAS_RS04825, LGAS_RS04830, LGAS_RS05110, LGAS_RS07150, LGAS_RS07155, LGAS_RS09285, LGAS_RS09290 -> Mixed, incl. Cyclic nucleotide-monophosphate binding domain, and Antibiotic resistance
LGAS_RS03565, LGAS_RS03570, LGAS_0726, LGAS_RS03575, LGAS_RS04800, LGAS_RS04805, LGAS_RS07150, LGAS_RS07155 -> Mixed, incl. Antibiotic resistance, and Helix_turn_helix, mercury resistance
metG, leuS, argS, proS, ileS -> Anticodon-binding domain of tRNA ligase, and Aminoacyl-tRNA editing domain
LGAS_RS04810, LGAS_RS04815, LGAS_RS04820, LGAS_RS04825, LGAS_RS04830 -> Mixed, incl. Ferric iron binding, and Cyclic nucleotide-monophosphate binding domain
LGAS_RS09210, LGAS_RS09215, LGAS_RS09220, LGAS_RS09225, LGAS_RS09230, LGAS_RS09235 -> Mixed, incl. Cupredoxin-like domain, and Haloacid dehalogenase-like hydrolase
LGAS_RS00050, LGAS_RS00095, LGAS_RS00100, LGAS_RS00105, LGAS_RS00110, LGAS_RS00120, LGAS_RS00125, LGAS_RS00155, LGAS_RS09355, LGAS_RS00160, LGAS_RS00175, LGAS_0037, LGAS_0471, LGAS_RS02320, LGAS_RS02325, LGAS_RS04265, LGAS_RS04270, LGAS_RS04650, LGAS_RS04735, LGAS_0965, LGAS_RS04895 -> Mixed, incl. Aldo/keto reductase family, and CorA-like Mg2+ transporter protein
LGAS_RS00050, LGAS_RS00155, LGAS_RS09355, LGAS_RS00160, LGAS_RS00175, LGAS_0037, LGAS_0471, LGAS_RS02320, LGAS_RS02325, LGAS_RS04265, LGAS_RS04270, LGAS_RS04895 -> Mixed, incl. CorA-like Mg2+ transporter protein, and NAD(P)H-binding
LGAS_RS00050, LGAS_RS00155, LGAS_RS09355, LGAS_RS00160, LGAS_RS00175, LGAS_0037 -> Mixed, incl. CorA-like Mg2+ transporter protein, and Alpha/beta hydrolase of unknown function (DUF915)
LGAS_RS00100, LGAS_RS00105, LGAS_RS00110, LGAS_RS00120, LGAS_RS00125 -> Mixed, incl. Semialdehyde dehydrogenase, NAD binding domain, and Aldo/keto reductase family
LGAS_RS07185, LGAS_RS07190, LGAS_RS07195, LGAS_RS07200, LGAS_RS07205, LGAS_RS07215, LGAS_RS07220, LGAS_RS07225, LGAS_RS07230, LGAS_RS07235, LGAS_RS07240, LGAS_RS07245, LGAS_RS07250, LGAS_RS07255, LGAS_RS07265, LGAS_RS07270, LGAS_RS07275, LGAS_RS07290, LGAS_RS07295, LGAS_RS07300, LGAS_RS07310, LGAS_RS07315, LGAS_RS07320, LGAS_RS07325, LGAS_RS07330, LGAS_RS09510 -> Mostly uncharacterized, incl. DNA strand exchange activity, and DNA-templated DNA replication
LGAS_RS07215, LGAS_RS07220, LGAS_RS07225, LGAS_RS07230, LGAS_RS07235, LGAS_RS07240, LGAS_RS07245, LGAS_RS07250, LGAS_RS07255, LGAS_RS07265, LGAS_RS07270, LGAS_RS07275, LGAS_RS07290, LGAS_RS07295, LGAS_RS07300, LGAS_RS07310, LGAS_RS07315, LGAS_RS07320, LGAS_RS07325, LGAS_RS07330, LGAS_RS09510 -> Mixed, incl. DNA strand exchange activity, and DNA-templated DNA replication
LGAS_RS07265, LGAS_RS07270, LGAS_RS07275, LGAS_RS07290, LGAS_RS07295, LGAS_RS07300, LGAS_RS07310, LGAS_RS07315, LGAS_RS07320, LGAS_RS07325, LGAS_RS07330, LGAS_RS09510 -> Mixed, incl. DNA strand exchange activity, and Biological process involved in interspecies interaction between organisms
LGAS_RS07265, LGAS_RS07270, LGAS_RS07275, LGAS_RS07290, LGAS_RS07295, LGAS_RS07300, LGAS_RS07315 -> Mixed, incl. Host cell, and ParB-like nuclease domain
LGAS_RS07215, LGAS_RS07220, LGAS_RS07225, LGAS_RS07230, LGAS_RS07245, LGAS_RS07250 -> Mixed, incl. DNA polymerase A domain, and Lysine metabolic process
LGAS_RS07185, LGAS_RS07190, LGAS_RS07195, LGAS_RS07200, LGAS_RS07205 -> Mixed, incl. Sigma factor activity, and DNA damage sensor activity
LGAS_RS00885, LGAS_RS00890, greA, LGAS_RS04875, LGAS_RS05545, htpX-2 -> Mixed, incl. Enzyme binding, and Peptidase family M48
LGAS_RS02340, LGAS_RS02345, LGAS_RS02350, LGAS_RS03555, LGAS_RS03560, LGAS_RS04105, xerS, LGAS_RS04955, LGAS_RS08270, LGAS_RS08785, LGAS_RS08790, LGAS_RS08795, LGAS_RS08800, LGAS_RS08805, LGAS_RS08900, LGAS_RS08905, LGAS_RS08910, LGAS_RS08915 -> Mixed, incl. Amino acid permease, and Metalloendopeptidase activity
LGAS_RS02340, LGAS_RS02345, LGAS_RS02350, LGAS_RS03555, LGAS_RS03560, LGAS_RS08785 -> Mixed, incl. CAAX-box protein processing, and Membrane transport protein
LGAS_RS08270, LGAS_RS08900, LGAS_RS08905, LGAS_RS08910, LGAS_RS08915 -> Mixed, incl. Extracellular matrix, and Alpha/Beta hydrolase fold
LGAS_RS08395, mazE, LGAS_RS08405, LGAS_RS08410, LGAS_RS08415 -> Threonine/Serine exporter, ThrE, and Nucleic acid phosphodiester bond hydrolysis
LGAS_RS00180, LGAS_RS00185, LGAS_RS00420, LGAS_RS00425, LGAS_RS00430, LGAS_RS00435, LGAS_RS01195, LGAS_RS01200, frc, oxc, LGAS_RS01215, LGAS_RS01220, LGAS_0261, LGAS_RS01280, LGAS_RS02245, LGAS_RS02265, LGAS_RS02270, nnrD, LGAS_RS02280, LGAS_RS02300, LGAS_RS02305, LGAS_RS02310, LGAS_RS02760, LGAS_RS02775, LGAS_RS02780, LGAS_RS02785, LGAS_RS04785, LGAS_RS04790, LGAS_RS04845, LGAS_RS04850, LGAS_RS04855, LGAS_RS04860, LGAS_RS04865, LGAS_RS05600, LGAS_RS09825, LGAS_RS08040, LGAS_RS08045, LGAS_RS08050, LGAS_RS08055, LGAS_RS08085, LGAS_RS08090 -> Mostly uncharacterized, incl. methylated-DNA-[protein]-cysteine S-methyltransferase activity, and N-acyltransferase activity
greA-2, mltG, pheT, pheS, LGAS_RS06845 -> phenylalanyl-tRNA aminoacylation, and Enzyme binding
LGAS_RS00180, LGAS_RS00185, LGAS_RS00420, LGAS_RS00425, LGAS_RS00430, LGAS_RS00435, LGAS_0261, LGAS_RS01280, LGAS_RS02245, LGAS_RS02760, LGAS_RS02775, LGAS_RS02780, LGAS_RS02785, LGAS_RS04785, LGAS_RS04790, LGAS_RS04845, LGAS_RS04850, LGAS_RS04855, LGAS_RS04860, LGAS_RS04865, LGAS_RS05600, LGAS_RS09825, LGAS_RS08040, LGAS_RS08045, LGAS_RS08050, LGAS_RS08055, LGAS_RS08085, LGAS_RS08090 -> Mostly uncharacterized, incl. methylated-DNA-[protein]-cysteine S-methyltransferase activity, and N-acyltransferase activity
LGAS_RS00420, LGAS_RS00425, LGAS_0261, LGAS_RS01280, LGAS_RS04785, LGAS_RS04790, LGAS_RS04845, LGAS_RS04850, LGAS_RS04855, LGAS_RS04860, LGAS_RS04865, LGAS_RS05600, LGAS_RS09825, LGAS_RS08040, LGAS_RS08045, LGAS_RS08050, LGAS_RS08055, LGAS_RS08085, LGAS_RS08090 -> Mixed, incl. N-acyltransferase activity, and AAA C-terminal domain
